Membrane Lipid Metabolism in Zunongwangia mangrovi DSM 24499
Subsystem of EMBL GEMs Zunongwangia mangrovi DSM 24499, a genome-scale metabolic model of Zunongwangia mangrovi DSM 24499. It holds 42 reactions and 26 genes.
The model file names no subsystems; reactions are grouped by the subsystem or pathway that their identifiers have in BiGG, VMH, KEGG or MetaCyc, so a group may be only a fragment of its pathway.

1. Acetyl-CoA C-acyltransferase (decanoyl-CoA) (r), EC 2.3.1.9
   3-Oxododecanoyl-CoA + CoA -> Acetyl-CoA + Decanoyl-CoA (n-C10:0CoA)  (cytosol)
   Genes: WP_092541289.1

2. Acetyl-CoA C-acetyltransferase, EC 2.3.1.9
   2 Acetyl-CoA <-> Acetoacetyl-CoA + CoA  (cytosol)
   Genes: WP_092540781.1 or WP_092541289.1

3. 3-hydroxyacyl-CoA dehydrogenase (acetoacetyl-CoA), EC 1.1.1.35
   Acetoacetyl-CoA + H+ + NADH <-> (S)-3-Hydroxybutanoyl-CoA + NAD+  (cytosol)
   Genes: WP_092540492.1

4. 3-hydroxyacyl-CoA dehydratase (3-hydroxybutanoyl-CoA), EC 4.2.1.55
   (S)-3-Hydroxybutanoyl-CoA <-> Crotonoyl-CoA + H2O  (cytosol)
   Genes: WP_092539894.1

5. Acyl-CoA dehydrogenase (butanoyl-CoA), EC 1.3.99.3
   Butanoyl-CoA + FAD <-> Crotonoyl-CoA + FADH2  (cytosol)
   Genes: WP_092543277.1 or WP_092544139.1

6. Acetyl-CoA C-acyltransferase (butanoyl-CoA) (r), EC 2.3.1.9
   Acetyl-CoA + Butanoyl-CoA <-> 3-Oxohexanoyl-CoA + CoA  (cytosol)
   Genes: WP_092541289.1

7. 3-hydroxyacyl-CoA dehydrogenase (3-oxohexanoyl-CoA), EC 1.1.1.35
   3-Oxohexanoyl-CoA + H+ + NADH <-> (S)-3-Hydroxyhexanoyl-CoA + NAD+  (cytosol)
   Genes: WP_092540492.1 or WP_092541287.1

8. 3-hydroxyacyl-CoA dehydratase (3-hydroxyhexanoyl-CoA), EC 4.2.1.74
   (S)-3-Hydroxyhexanoyl-CoA <-> H2O + Trans-Hex-2-enoyl-CoA  (cytosol)
   Genes: WP_092539711.1 or WP_092539894.1

9. Acyl-CoA dehydrogenase (hexanoyl-CoA), EC 1.3.99.3
   FAD + Hexanoyl-CoA (n-C6:0CoA) <-> FADH2 + Trans-Hex-2-enoyl-CoA  (cytosol)
   Genes: WP_092543277.1 or WP_092544139.1

10. Acetyl-CoA C-acyltransferase (hexanoyl-CoA) (r), EC 2.3.1.9
   Acetyl-CoA + Hexanoyl-CoA (n-C6:0CoA) <-> 3-Oxooctanoyl-CoA + CoA  (cytosol)
   Genes: WP_092541289.1

11. 3-hydroxyacyl-CoA dehydrogenase (3-oxooctanoyl-CoA), EC 1.1.1.35
   3-Oxooctanoyl-CoA + H+ + NADH <-> (S)-3-Hydroxyoctanoyl-CoA + NAD+  (cytosol)
   Genes: WP_092540492.1 or WP_092541287.1

12. 3-hydroxyacyl-CoA dehydratase (3-hydroxyoctanoyl-CoA), EC 4.2.1.74
   (S)-3-Hydroxyoctanoyl-CoA <-> H2O + Trans-Oct-2-enoyl-CoA  (cytosol)
   Genes: WP_092539711.1 or WP_092539894.1

13. Acyl-CoA dehydrogenase (octanoyl-CoA), EC 1.3.99.3
   FAD + Octanoyl-CoA (n-C8:0CoA) <-> FADH2 + Trans-Oct-2-enoyl-CoA  (cytosol)
   Genes: WP_092543277.1

14. Acetyl-CoA C-acyltransferase (octanoyl-CoA) (r), EC 2.3.1.9
   Acetyl-CoA + Octanoyl-CoA (n-C8:0CoA) <-> 3-Oxodecanoyl-CoA + CoA  (cytosol)
   Genes: WP_092541289.1

15. 3-hydroxyacyl-CoA dehydrogenase (3-oxodecanoyl-CoA), EC 1.1.1.35
   3-Oxodecanoyl-CoA + H+ + NADH <-> (S)-3-Hydroxydecanoyl-CoA + NAD+  (cytosol)
   Genes: WP_092540492.1 or WP_092541287.1

16. 3-hydroxyacyl-CoA dehydratase (3-hydroxydecanoyl-CoA), EC 4.2.1.74
   (S)-3-Hydroxydecanoyl-CoA <-> Trans-Dec-2-enoyl-CoA + H2O  (cytosol)
   Genes: WP_092539711.1 or WP_092539894.1

17. Acyl-CoA dehydrogenase (decanoyl-CoA), EC 1.3.99.3
   Decanoyl-CoA (n-C10:0CoA) + FAD <-> Trans-Dec-2-enoyl-CoA + FADH2  (cytosol)
   Genes: WP_092543277.1

18. Acetyl-CoA C-acyltransferase (dodecanoyl-CoA) (r), EC 2.3.1.9
   Acetyl-CoA + Dodecanoyl-CoA (n-C12:0CoA) <-> 3-Oxotetradecanoyl-CoA + CoA  (cytosol)
   Genes: WP_092541289.1

19. 3-hydroxyacyl-CoA dehydrogenase (3-oxotetradecanoyl-CoA), EC 1.1.1.35
   3-Oxotetradecanoyl-CoA + H+ + NADH <-> (S)-3-Hydroxytetradecanoyl-CoA + NAD+  (cytosol)
   Genes: WP_092540492.1 or WP_092541287.1

20. 3-hydroxyacyl-CoA dehydratase (3-hydroxytetradecanoyl-CoA), EC 4.2.1.74
   (S)-3-Hydroxytetradecanoyl-CoA <-> H2O + Trans-Tetradec-2-enoyl-CoA  (cytosol)
   Genes: WP_092539711.1 or WP_092539894.1

21. Acyl-CoA dehydrogenase (tetradecanoyl-CoA), EC 1.3.99.3
   FAD + Tetradecanoyl-CoA (n-C14:0CoA) <-> FADH2 + Trans-Tetradec-2-enoyl-CoA  (cytosol)
   Genes: WP_092543277.1

22. 3-cis-2-trans-enoyl-CoA isomerase, EC 5.3.3.8
   Tetradecenoyl-CoA (n-C14:1CoA) <-> Trans-Tetradec-2-enoyl-CoA  (cytosol)
   Genes: WP_092539894.1

23. Acetyl-CoA C-acyltransferase (tetradecanoyl-CoA) (r), EC 2.3.1.9
   Acetyl-CoA + Tetradecanoyl-CoA (n-C14:0CoA) <-> 3-Oxohexadecanoyl-CoA + CoA  (cytosol)
   Genes: WP_092541289.1

24. 3-hydroxyacyl-CoA dehydrogenase (3-oxohexadecanoyl-CoA), EC 1.1.1.35
   3-Oxohexadecanoyl-CoA + H+ + NADH <-> (S)-3-Hydroxyhexadecanoyl-CoA + NAD+  (cytosol)
   Genes: WP_092540492.1 or WP_092541287.1

25. 3-hydroxyacyl-CoA dehydratase (3-hydroxyhexadecanoyl-CoA), EC 4.2.1.74
   (S)-3-Hydroxyhexadecanoyl-CoA <-> H2O + Trans-Hexadec-2-enoyl-CoA  (cytosol)
   Genes: WP_092539711.1 or WP_092539894.1

26. Acyl-CoA dehydrogenase (hexadecanoyl-CoA), EC 1.3.99.3
   FAD + Palmitoyl-CoA (n-C16:0CoA) <-> FADH2 + Trans-Hexadec-2-enoyl-CoA  (cytosol)
   Genes: WP_092543277.1

27. 3-cis-2-trans-enoyl-CoA isomerase, EC 5.3.3.8
   Hexadecenoyl-CoA (n-C16:1CoA) <-> Trans-Hexadec-2-enoyl-CoA  (cytosol)
   Genes: WP_092539894.1

28. Acetyl-CoA acyltransferase (hexadecanoyl-CoA), (r)
   3-Oxooctadecanoyl-CoA + CoA <-> Acetyl-CoA + Palmitoyl-CoA (n-C16:0CoA)  (cytosol)

29. Acetyl-CoA carboxylase, EC 6.4.1.2
   Acetyl-CoA + ATP + Bicarbonate -> ADP + H+ + Malonyl-CoA + Phosphate  (cytosol)
   Genes: (WP_092541417.1 and WP_092541421.1) or (WP_092539740.1 and WP_092539741.1 and WP_092543341.1 and WP_092543383.1) or (WP_092539741.1 and WP_092541419.1 and WP_092543341.1 and WP_092543383.1)

30. Malonyl-CoA-ACP transacylase, EC 2.3.1.86
   Acyl carrier protein + Malonyl-CoA <-> CoA + Malonyl-[acyl-carrier protein]  (cytosol)
   Genes: WP_092540348.1

31. Beta-ketoacyl-ACP synthase, EC 2.3.1.86
   Acetyl-ACP + H+ + Malonyl-[acyl-carrier protein] -> Acyl carrier protein + Acetoacetyl-ACP + CO2  (cytosol)
   Genes: WP_092539696.1 or WP_092540064.1 or WP_092540584.1 or WP_092541026.1 or WP_092541540.1 or (WP_092539696.1 and WP_092540584.1)

32. Acetyl-CoA ACP transacylase, EC 2.3.1.86
   Acyl carrier protein + Acetyl-CoA <-> Acetyl-ACP + CoA  (cytosol)
   Genes: WP_092539696.1 or WP_092540584.1 or WP_092541026.1 or WP_092544209.1 or (WP_013069791.1 and WP_092544209.1)

33. Beta-ketoacyl-ACP synthase (2), EC 2.3.1.180
   Acetyl-CoA + H+ + Malonyl-[acyl-carrier protein] -> Acetoacetyl-ACP + CO2 + CoA  (cytosol)
   Genes: WP_092539696.1 or WP_092540584.1 or WP_092541026.1 or WP_092544209.1 or (WP_092539696.1 and WP_092540584.1)

34. 3-hydroxy-myristoyl-ACP synthesis
   Dodecanoyl-ACP (n-C12:0ACP) + 2 H+ + Malonyl-[acyl-carrier protein] + NADPH -> (R)-3-Hydroxytetradecanoyl-[acyl-carrier protein] + Acyl carrier protein + CO2 + NADP+  (cytosol)
   Genes: (WP_092539696.1 and WP_092544531.1) or (WP_092539696.1 and WP_092540584.1 and WP_092542693.1) or (WP_092539696.1 and WP_092540584.1 and WP_092543249.1) or (WP_092539696.1 and WP_092540584.1 and WP_092544531.1)

35. Malonyl-ACP decarboxylase, EC 4.1.1.87
   H+ + Malonyl-[acyl-carrier protein] -> Acetyl-ACP + CO2  (cytosol)
   Genes: WP_092539696.1 or WP_092540584.1 or WP_092541026.1

36. Acyl-CoA dehydrogenase (dodecanoyl-CoA), EC 1.3.99.3
   Dodecanoyl-CoA (n-C12:0CoA) + FAD -> Trans-Dodec-2-enoyl-CoA + FADH2  (cytosol)
   Genes: WP_092543277.1

37. 3-hydroxyacyl-CoA dehydratase (3-hydroxydodecanoyl-CoA), EC 4.2.1.74
   (S)-3-Hydroxydodecanoyl-CoA <-> Trans-Dodec-2-enoyl-CoA + H2O  (cytosol)
   Genes: WP_092539894.1

38. Acyl-CoA dehydrogenase (octadecanoyl-CoA)
   FAD + Stearoyl-CoA (n-C18:0CoA) <-> FADH2 + Trans-Octadec-2-enoyl-CoA  (cytosol)
   Genes: WP_092543277.1

39. 3-cis-2-trans-enoyl-CoA isomerase, EC 5.3.3.8
   Octadecenoyl-CoA (n-C18:1CoA) <-> Trans-Octadec-2-enoyl-CoA  (cytosol)
   Genes: WP_092539894.1

40. 3-hydroxyacyl-CoA dehydratase (3-hydroxyoctadecanoyl-CoA), EC 4.2.1.134
   (S)-3-Hydroxyoctadecanoyl-CoA <-> H2O + Trans-Octadec-2-enoyl-CoA  (cytosol)
   Genes: WP_092539894.1

41. 3-hydroxyacyl-CoA dehydrogenase (3-oxododecanoyl-CoA), EC 1.1.1.35
   3-Oxododecanoyl-CoA + H+ + NADH <-> (S)-3-Hydroxydodecanoyl-CoA + NAD+  (cytosol)
   Genes: WP_092540492.1 or WP_092541287.1

42. 3-hydroxyacyl-CoA dehydrogenase (3-oxooctadecanoyl-CoA), peroxisomal, EC 1.1.1.35
   3-Oxooctadecanoyl-CoA + H+ + NADH <-> (S)-3-Hydroxyoctadecanoyl-CoA + NAD+  (cytosol)
   Genes: WP_092540492.1